Histidine biosynthesis in Desulfosarcina alkanivorans PL12

Genome GCF_009688945.1 (Thermodesulfobacteriota); 11 of 11 orthologous groups present.

- PrsA, Phosphoribosylpyrophosphate synthetase (COG0462; EC 2.7.6.1): DSCA_RS15680 (WP_155317318.1, 313 aa), DSCA_RS27645 (WP_155319514.1, 317 aa)
  D-ribose 5-phosphate + ATP = 5-phospho-alpha-D-ribose 1-diphosphate + AMP + H(+)
- HisG, ATP phosphoribosyltransferase (COG0040; EC 2.4.2.17): DSCA_RS20415 (WP_155318185.1, 291 aa), DSCA_RS25315 (WP_155319093.1, 282 aa)
  1-(5-phospho-beta-D-ribosyl)-ATP + diphosphate = 5-phospho-alpha-D-ribose 1-diphosphate + ATP
- HisI2, Phosphoribosyl-ATP pyrophosphohydrolase (COG0140; EC 3.6.1.31): DSCA_RS25310 (WP_155319092.1, 87 aa)
  1-(5-phospho-beta-D-ribosyl)-ATP + H2O = 1-(5-phospho-beta-D-ribosyl)-5'-AMP + diphosphate + H(+)
- HisI1, Phosphoribosyl-AMP cyclohydrolase (COG0139; EC 3.5.4.19): DSCA_RS20410 (WP_155318184.1, 125 aa)
  1-(5-phospho-beta-D-ribosyl)-5'-AMP + H2O = 1-(5-phospho-beta-D-ribosyl)-5-[(5-phospho-beta-D-ribosylamino)methylideneamino]imidazole-4-carboxamide
- HisA, Phosphoribosylformimino-5-aminoimidazole carboxamide ribonucleotide (ProFAR) isomerase (COG0106; EC 5.3.1.16): DSCA_RS00525 (WP_155314589.1, 256 aa)
  1-(5-phospho-beta-D-ribosyl)-5-[(5-phospho-beta-D-ribosylamino)methylideneamino]imidazole-4-carboxamide = 5-[(5-phospho-1-deoxy-D-ribulos-1-ylimino)methylamino]-1-(5-phospho-beta-D-ribosyl)imidazole-4-carboxamide
- HisF, Imidazole glycerol-phosphate, synthase subunit (COG0107; EC 4.3.2.10): DSCA_RS02150 (WP_155314865.1, 523 aa)
  5-[(5-phospho-1-deoxy-D-ribulos-1-ylimino)methylamino]-1-(5-phospho-beta-D-ribosyl)imidazole-4-carboxamide + L-glutamine = D-erythro-1-(imidazol-4-yl)glycerol 3-phosphate + 5-amino-1-(5-phospho-beta-D-ribosyl)imidazole-4-carboxamide + L-glutamate + H(+)
- HisH, Imidazole glycerol-phosphate synthase, glutamine amidotransferase subunit (COG0118; EC 4.3.2.10): DSCA_RS02150 (WP_155314865.1, 523 aa)
  5-[(5-phospho-1-deoxy-D-ribulos-1-ylimino)methylamino]-1-(5-phospho-beta-D-ribosyl)imidazole-4-carboxamide + L-glutamine = D-erythro-1-(imidazol-4-yl)glycerol 3-phosphate + 5-amino-1-(5-phospho-beta-D-ribosyl)imidazole-4-carboxamide + L-glutamate + H(+)
- HisB2, Imidazole glycerol-phosphate dehydratase (COG0131; EC 4.2.1.19): DSCA_RS06890 (WP_155315722.1, 195 aa)
  D-erythro-1-(imidazol-4-yl)glycerol 3-phosphate = 3-(imidazol-4-yl)-2-oxopropyl phosphate + H2O
- HisB1/GmhB, Histidinol phosphatase, HAD superfamily (COG0241; EC 3.1.3.15): DSCA_RS10900 (WP_155316456.1, 185 aa)
  L-histidinol phosphate + H2O = L-histidinol + phosphate
- HIS2, Histidinol phosphatase, PHP family (COG1387; EC 3.1.3.15): DSCA_RS07425 (WP_155315823.1, 283 aa), DSCA_RS13700 (WP_155316959.1, 262 aa)
  L-histidinol phosphate + H2O = L-histidinol + phosphate
- HisD, Histidinol dehydrogenase (COG0141; EC 1.1.1.23): DSCA_RS08950 (WP_155316104.1, 437 aa), DSCA_RS28410 (WP_155319653.1, 434 aa)
  L-histidinol + 2 NAD(+) + H2O = L-histidine + 2 NADH + 3 H(+)
